MapMan bin: Solute transport > primary active transport > V-type ATPase complex > peripheral V1 subcomplex > subunit D
Species: Gossypium hirsutum
Database: MapMan bin assignment (PLAZA 5.0)
Identifier: 24.1.1.2.4
Parent bin: Solute transport > primary active transport > V-type ATPase complex > peripheral V1 subcomplex

Genes assigned to this bin (4):
- Gohir.A05G377700
- Gohir.A11G059800
- Gohir.D04G038000
- Gohir.D11G063900
